TCA cycle in Pseudomonas fuscovaginae LMG 2158
Subsystem of EMBL GEMs Pseudomonas fuscovaginae LMG 2158, a genome-scale metabolic model of Pseudomonas fuscovaginae LMG 2158. It holds 3 reactions and 3 genes.
The model file names no subsystems; reactions are grouped by the subsystem or pathway that their identifiers have in BiGG, VMH, KEGG or MetaCyc, so a group may be only a fragment of its pathway.

1. Pyruvate carboxylase (PC), EC 6.4.1.1
   ATP + Bicarbonate + Pyruvate → ADP + H+ + Oxaloacetate + Phosphate  (cytosol)
   Genes: WP_019361151.1

2. Pyruvate dehydrogenase (dihydrolipoamide dehydrogenase) reversible (PDHcr), EC 1.8.1.4
   NAD+ + Dihydrolipoamide → H+ + NADH + Lipoamide  (cytosol)
   Genes: WP_010449066.1

3. Oxoglutarate dehydrogenase (lipoamide) (AKGDa), EC 1.2.4.2
   2-Oxoglutarate + H+ + Lipoamide ⇌ CO2 + S Succinyldihydrolipoamide  (cytosol)
   Genes: BLU37_RS28790

Genes: BLU37_RS28790, WP_019361151.1, WP_010449066.1